Peptidoglycan biosynthesis in Buchnera aphidicola (Nipponaphis monzeni)

Class: Cell wall biogenesis. Proteins placed by automatic annotation (unreviewed entries).

Member: UDP-N-acetylmuramate dehydrogenase (EC 1.3.1.98). Genes: murB (BUCNMO_034, A0A455T9Q4)
  UDP-N-acetyl-alpha-D-muramate + NADP(+) = UDP-N-acetyl-3-O-(1-carboxyvinyl)-alpha-D-glucosamine + NADPH + H(+) [RHEA:12248]
Member: UDP-N-acetylmuramoyl-L-alanine--D-glutamate ligase (EC 6.3.2.9). Genes: murD (BUCNMO_171, A0A455TA19)
  UDP-N-acetyl-alpha-D-muramoyl-L-alanine + D-glutamate + ATP = UDP-N-acetyl-alpha-D-muramoyl-L-alanyl-D-glutamate + ADP + phosphate + H(+) [RHEA:16429]
Member: UDP-N-acetylglucosamine 1-carboxyvinyltransferase (EC 2.5.1.7). Genes: murA (BUCNMO_300, A0A455TAD7)
  phosphoenolpyruvate + UDP-N-acetyl-alpha-D-glucosamine = UDP-N-acetyl-3-O-(1-carboxyvinyl)-alpha-D-glucosamine + phosphate [RHEA:18681]
Member: UDP-N-acetylmuramate--L-alanine ligase (EC 6.3.2.8). Genes: murC (BUCNMO_169, A0A455TA22)
  UDP-N-acetyl-alpha-D-muramate + L-alanine + ATP = UDP-N-acetyl-alpha-D-muramoyl-L-alanine + ADP + phosphate + H(+) [RHEA:23372]
Member: UDP-N-acetylmuramoyl-L-alanyl-D-glutamate--2,6-diaminopimelate ligase (EC 6.3.2.13). Genes: murE (BUCNMO_174, A0A455TA40)
  UDP-N-acetyl-alpha-D-muramoyl-L-alanyl-D-glutamate + meso-2,6-diaminopimelate + ATP = UDP-N-acetyl-alpha-D-muramoyl-L-alanyl-gamma-D-glutamyl-meso-2,6-diaminopimelate + ADP + phosphate + H(+) [RHEA:23676]
Member: peptidoglycan glycosyltransferase (EC 2.4.99.28). Genes: mrcB (BUCNMO_163, A0A455TA02)
  [GlcNAc-(1->4)-Mur2Ac(oyl-L-Ala-gamma-D-Glu-L-Lys-D-Ala-D-Ala)](n)-di-trans,octa-cis-undecaprenyl diphosphate + beta-D-GlcNAc-(1->4)-Mur2Ac(oyl-L-Ala-gamma-D-Glu-L-Lys-D-Ala-D-Ala)-di-trans,octa-cis-undecaprenyl diphosphate = [GlcNAc-(1->4)-Mur2Ac(oyl-L-Ala-gamma-D-Glu-L-Lys-D-Ala-D-Ala)](n+1)-di-trans,octa-cis-undecaprenyl diphosphate + di-trans,octa-cis-undecaprenyl diphosphate + H(+) [RHEA:23708]
Member: UDP-N-acetylmuramoyl-tripeptide--D-alanyl-D-alanine ligase (EC 6.3.2.10). Genes: murF (BUCNMO173, A0A455TA34)
  D-alanyl-D-alanine + UDP-N-acetyl-alpha-D-muramoyl-L-alanyl-gamma-D-glutamyl-meso-2,6-diaminopimelate + ATP = UDP-N-acetyl-alpha-D-muramoyl-L-alanyl-gamma-D-glutamyl-meso-2,6-diaminopimeloyl-D-alanyl-D-alanine + ADP + phosphate + H(+) [RHEA:28374]
Member: phospho-N-acetylmuramoyl-pentapeptide-transferase (EC 2.7.8.13). Genes: mraY (BUCNMO_172, A0A455TA05)
  UDP-N-acetyl-alpha-D-muramoyl-L-alanyl-gamma-D-glutamyl-meso-2,6-diaminopimeloyl-D-alanyl-D-alanine + di-trans,octa-cis-undecaprenyl phosphate = di-trans,octa-cis-undecaprenyl diphospho-N-acetyl-alpha-D-muramoyl-L-alanyl-D-glutamyl-meso-2,6-diaminopimeloyl-D-alanyl-D-alanine + UMP [RHEA:28386]
Member: undecaprenyldiphospho-muramoylpentapeptide beta-N-acetylglucosaminyltransferase (EC 2.4.1.227). Genes: murG (BUCNMO_170, A0A455TA52)
  di-trans,octa-cis-undecaprenyl diphospho-N-acetyl-alpha-D-muramoyl-L-alanyl-D-glutamyl-meso-2,6-diaminopimeloyl-D-alanyl-D-alanine + UDP-N-acetyl-alpha-D-glucosamine = di-trans,octa-cis-undecaprenyl diphospho-[N-acetyl-alpha-D-glucosaminyl-(1->4)]-N-acetyl-alpha-D-muramoyl-L-alanyl-D-glutamyl-meso-2,6-diaminopimeloyl-D-alanyl-D-alanine + UDP + H(+) [RHEA:31227]
Other members. Genes: mviN (BUCNMO_259, A0A455TA95)
